A KEGG organism pathway
Organism: Treponema denticola (Prokaryotes > Bacteria > Spirochaetota > Treponema)
The steps and any description are KEGG's general ones. This genome's genes are matched to them by orthology.

[Reactions]
Phosphatidate => CDP-diacylglycerol. CTP + Phosphatidate <=> Diphosphate + CDP-diacylglycerol (R01799, EC 2.7.7.41). Catalysed by phosphatidate cytidylyltransferase: cdsA (TDE_2343).
sn-Glycero-3-phosphocholine => sn-Glycerol 3-phosphate + Choline. sn-Glycero-3-phosphocholine + H2O <=> Choline + sn-Glycerol 3-phosphate (R01030, EC 3.1.4.46). Catalysed by glycerophosphoryl diester phosphodiesterase: TDE_0799, TDE_0957.
sn-Glycerol 3-phosphate <=> Glycerone phosphate. sn-Glycerol 3-phosphate + NAD+ <=> Glycerone phosphate + NADH + H+ (R00842, EC 1.1.1.94). Catalysed by glycerol-3-phosphate dehydrogenase (NAD(P)+): TDE_2090.
1-Acyl-sn-glycerol 3-phosphate => Phosphatidate. Phosphatidate + CoA <=> 1-Acyl-sn-glycerol 3-phosphate + Acyl-CoA (R02241, EC 2.3.1.51). Catalysed by 1-acyl-sn-glycerol-3-phosphate acyltransferase: TDE_1989.
sn-Glycerol 3-phosphate <=> Glycerone phosphate. sn-Glycerol 3-phosphate + NADP+ <=> Glycerone phosphate + NADPH + H+ (R00844, EC 1.1.1.94). Catalysed by glycerol-3-phosphate dehydrogenase (NAD(P)+): TDE_2090.
sn-Glycerol 3-phosphate <=> Glycerone phosphate. sn-Glycerol 3-phosphate + FAD <=> Glycerone phosphate + FADH2 (R00848, EC 1.1.5.3). Catalysed by glycerol-3-phosphate dehydrogenase: TDE_0134, TDE_2643.
sn-Glycero-3-phosphoethanolamine => Ethanolamine + sn-Glycerol 3-phosphate. sn-Glycero-3-phosphoethanolamine + H2O <=> Ethanolamine + sn-Glycerol 3-phosphate (R01470, EC 3.1.4.46). Catalysed by glycerophosphoryl diester phosphodiesterase: TDE_0799, TDE_0957.
CDP-diacylglycerol => Phosphatidylglycerophosphate. CDP-diacylglycerol + sn-Glycerol 3-phosphate <=> CMP + Phosphatidylglycerophosphate (R01801, EC 2.7.8.5). Catalysed by CDP-diacylglycerol---glycerol-3-phosphate 3-phosphatidyltransferase: TDE_1366, pgsA (TDE_2572), TDE_2669.

Name of this pathway: Glycerophospholipid metabolism - Treponema denticola
KEGG pathway tde00564
Class: Metabolism > Lipid metabolism
